EMBL GEMs Azospirillum lipoferum R1C: Methylglyoxal Metabolism
Organism: Azospirillum lipoferum R1C
4 reactions and 7 genes.
The model file names no subsystems; reactions are grouped by the subsystem or pathway that their identifiers have in BiGG, VMH, KEGG or MetaCyc, so a group may be only a fragment of its pathway.

reaction | equation | compartment | EC | gene rule | PMID
MGSA: Methylglyoxal synthase | Dihydroxyacetone phosphate → Methylglyoxal + Phosphate | cytosol | 4.2.3.3 | WP_085553888.1 (can also be spontaneous) | -
ALR2: Aldose reductase (methylglyoxal) | H+ + Methylglyoxal + NADPH → Acetol + NADP+ | cytosol | 1.1.1.- | WP_085552282.1 or WP_085558312.1 or WP_085558346.1 | -
LGTHL: Lactoylglutathione lyase | Reduced glutathione + Methylglyoxal → (R)-S-Lactoylglutathione | cytosol | 4.4.1.5 | WP_085556843.1 | -
GLYOX: Hydroxyacylglutathione hydrolase | H2O + (R)-S-Lactoylglutathione → Reduced glutathione + H+ + D-Lactate | cytosol | 3.1.2.6 | WP_085552836.1 or WP_085553893.1 | -

Genes: WP_085552282.1, WP_085558312.1, WP_085558346.1, WP_085552836.1, WP_085553893.1, WP_085556843.1, WP_085553888.1